L-phenylalanine biosynthesis in Ferrimonas lipolytica

Class: Amino-acid biosynthesis. Proteins placed by automatic annotation (unreviewed entries).

Sub-pathway: phenylpyruvate from prephenate
Step 1 of 1: prephenate dehydratase (EC 4.2.1.51). Genes: HER31_00680 (A0A6H1U9P1)
  prephenate + H(+) = 3-phenylpyruvate + CO2 + H2O [RHEA:21648]
